L-histidine biosynthesis in Peptoniphilus indolicus ATCC 29427

Class: Amino-acid biosynthesis. Proteins placed by automatic annotation (unreviewed entries).

Sub-pathway: L-histidine from 5-phospho-alpha-D-ribose 1-diphosphate
Step 8 of 9: histidinol-phosphatase (EC 3.1.3.15). Genes: HMPREF9129_0663 (G4D2N3)
  L-histidinol phosphate + H2O = L-histidinol + phosphate [RHEA:14465]
